Valine, leucine and isoleucine degradation in Salisaeta longa DSM 21114
Subsystem of EMBL GEMs Salisaeta longa DSM 21114, a genome-scale metabolic model of Salisaeta longa DSM 21114. It holds 4 reactions and 2 genes.
The model file names no subsystems; reactions are grouped by the subsystem or pathway that their identifiers have in BiGG, VMH, KEGG or MetaCyc, so a group may be only a fragment of its pathway.

- H2O + 2-Methylprop-2-enoyl-CoA => (S)-3-Hydroxyisobutyryl-CoA in the cytosol. 3-hydroxyacyl-CoA dehydratase (3-hydroxyisobutyryl-CoA) (mitochondria) (EC 4.2.1.17), no gene assigned.
- H2O + Trans-2-Methylbut-2-enoyl-CoA <=> (S)-3-Hydroxy-2-methylbutyryl-CoA in the cytosol. 2 Methylprop 2 enoyl CoA  2 Methylbut 2 enoyl CoA (EC 4.2.1.17), no gene assigned.
- NAD+ + (S)-3-Hydroxy-2-methylbutyryl-CoA <=> H+ + NADH + 2-Methyl-3-acetoacetyl-CoA in the cytosol. 3 hydroxyacyl CoA dehydrogenase  2 Methylacetoacetyl CoA (EC 1.1.1.35), encoded by WP_022834682.1.
- CoA + 2-Methyl-3-acetoacetyl-CoA => Acetyl-CoA + Propanoyl-CoA in the cytosol. 2-Methylacetyl-CoA thiolase (EC 2.3.1.9), encoded by WP_022834683.1.